Clusters of the STRING functional association network
Organism: Streptomyces venezuelae ATCC 10712

Mixed, incl. Reductive iron assimilation, and Beta-glucosidase activity: SVEN_6804, SVEN_6805, SVEN_6806, SVEN_6807, SVEN_7029
Mixed, incl. Amino acid adenylation domain, and Steroid metabolic process: SVEN_3161, SVEN_3162, SVEN_3163, SVEN_3164, SVEN_3495
Mixed, incl. Alpha/beta hydrolase fold-1, and FAD binding domain: SVEN_0102, SVEN_0285, SVEN_0286, SVEN_0287, SVEN_0308, SVEN_0559, SVEN_0560, SVEN_0757, SVEN_0758, SVEN_0759, SVEN_0760, SVEN_0761, SVEN_0762, SVEN_0763, SVEN_1413, SVEN_3005, SVEN_3006, SVEN_3007, SVEN_3008, SVEN_3009, SVEN_3065, SVEN_3066, SVEN_3067, SVEN_3120, SVEN_3808, SVEN_3809, SVEN_3810, SVEN_3960, SVEN_3961, SVEN_4178, SVEN_4210, SVEN_4247, SVEN_4524, SVEN_4525, SVEN_4526, SVEN_4527, SVEN_4989, SVEN_4990, SVEN_4991, SVEN_4992, SVEN_5748, SVEN_5900, SVEN_5903, SVEN_6058, SVEN_6144, SVEN_6299, SVEN_6300, SVEN_6537, SVEN_6948, SVEN_6949, SVEN_7320, SVEN_7333, SVEN_7425, SVEN_7426
Mixed, incl. Alpha/beta hydrolase fold-1, and Pentapeptide repeats (8 copies): SVEN_0285, SVEN_0286, SVEN_0287, SVEN_0308, SVEN_0559, SVEN_0560, SVEN_3005, SVEN_3006, SVEN_3007, SVEN_3008, SVEN_3009, SVEN_3808, SVEN_3809, SVEN_3810, SVEN_4178, SVEN_4210, SVEN_4524, SVEN_4525, SVEN_4526, SVEN_4527, SVEN_4989, SVEN_4990, SVEN_4991, SVEN_4992, SVEN_5903, SVEN_6144, SVEN_7320, SVEN_7333, SVEN_7425, SVEN_7426
Alpha/beta hydrolase fold-1, and Pentapeptide repeats (8 copies): SVEN_0285, SVEN_0286, SVEN_0287, SVEN_0308, SVEN_3808, SVEN_3809, SVEN_3810, SVEN_4210, SVEN_4524, SVEN_4525, SVEN_4526, SVEN_4527, SVEN_5903, SVEN_6144, SVEN_7320, SVEN_7333, SVEN_7425, SVEN_7426
Alpha/beta hydrolase fold-1: SVEN_0285, SVEN_0286, SVEN_0287, SVEN_0308, SVEN_4210, SVEN_5903, SVEN_7320, SVEN_7333, SVEN_7425, SVEN_7426
Epoxide hydrolase-like, and Serine aminopeptidase, S33: SVEN_0308, SVEN_4210, SVEN_5903, SVEN_7320, SVEN_7333
Valyl/Leucyl/Isoleucyl-tRNA synthetase, editing domain, and DALR anticodon binding: ileS, leuS, argS, gltX, proS
Mixed, incl. Protein carboxylation, and Epoxide hydrolase-like: SVEN_4524, SVEN_4525, SVEN_4526, SVEN_4527, SVEN_6144
Mostly uncharacterized, incl. Adaptive response protein AidB, N-terminal, and N,N-dimethylaniline monooxygenase activity: SVEN_0559, SVEN_0560, SVEN_3005, SVEN_3006, SVEN_3007, SVEN_3008, SVEN_3009, SVEN_4178, SVEN_4989, SVEN_4990, SVEN_4991, SVEN_4992
Mixed, incl. N,N-dimethylaniline monooxygenase activity, and MerR transcriptional regulator: SVEN_3005, SVEN_3006, SVEN_3007, SVEN_3008, SVEN_3009
Mixed, incl. FAD binding domain, and NAD(P)-binding Rossmann-like domain: SVEN_0102, SVEN_0757, SVEN_0758, SVEN_0759, SVEN_0760, SVEN_0761, SVEN_0762, SVEN_0763, SVEN_1413, SVEN_3065, SVEN_3066, SVEN_3067, SVEN_3120, SVEN_3960, SVEN_3961, SVEN_4247, SVEN_5748, SVEN_5900, SVEN_6058, SVEN_6299, SVEN_6300, SVEN_6537, SVEN_6948, SVEN_6949
Mixed, incl. FAD binding domain, and Peptidyl-tRNA hydrolase II domain superfamily: SVEN_0102, SVEN_0757, SVEN_0758, SVEN_0759, SVEN_0760, SVEN_0761, SVEN_0762, SVEN_0763, SVEN_4247, SVEN_5748, SVEN_6058, SVEN_6299, SVEN_6300, SVEN_6537, SVEN_6948, SVEN_6949
Mixed, incl. Peptidyl-tRNA hydrolase II domain superfamily, and Transcription regulator HTH-like: SVEN_0757, SVEN_0758, SVEN_0759, SVEN_0760, SVEN_0761, SVEN_0762, SVEN_0763, SVEN_5748, SVEN_6058, SVEN_6537
NAD(P)-binding Rossmann-like domain, and FAD binding domain: SVEN_0759, SVEN_0760, SVEN_0761, SVEN_0762, SVEN_0763
Mixed, incl. N,N-dimethylaniline monooxygenase activity, and Heme catabolic process: SVEN_0102, SVEN_4247, SVEN_6299, SVEN_6300, SVEN_6948, SVEN_6949
Mixed, incl. Flavin amine oxidase, and Copper: SVEN_1413, SVEN_3120, SVEN_3960, SVEN_3961, SVEN_5900
Mixed, incl. Cobalamin binding, and SIMIBI class G3E GTPase, ArgK/MeaB: SVEN_2231, SVEN_4477, SVEN_4543, SVEN_5049, SVEN_5051, SVEN_5069, SVEN_5214, SVEN_5215, SVEN_5216, SVEN_5218, SVEN_5219, SVEN_5220, SVEN_5221, SVEN_5222, SVEN_5223, SVEN_6005, SVEN_6006, SVEN_6007, SVEN_6008, SVEN_6010, SVEN_6011, SVEN_6012, SVEN_6306, SVEN_6576, SVEN_6577, SVEN_6578, SVEN_6579
Mixed, incl. Cobalamin binding, and SIMIBI class G3E GTPase, ArgK/MeaB: SVEN_2231, SVEN_4477, SVEN_4543, SVEN_5049, SVEN_5051, SVEN_5069, SVEN_6005, SVEN_6006, SVEN_6007, SVEN_6008, SVEN_6010, SVEN_6011, SVEN_6012, SVEN_6306, SVEN_6576, SVEN_6577, SVEN_6578, SVEN_6579
Cobalamin (vitamin B12)-dependent enzyme, catalytic, and SIMIBI class G3E GTPase, ArgK/MeaB: SVEN_2231, SVEN_4477, SVEN_4543, SVEN_5049, SVEN_5051, SVEN_5069, SVEN_6011, SVEN_6012, SVEN_6306, SVEN_6576, SVEN_6577, SVEN_6578
Methylmalonyl-CoA mutase, and SIMIBI class G3E GTPase, ArgK/MeaB: SVEN_5051, SVEN_5069, SVEN_6306, SVEN_6576, SVEN_6577, SVEN_6578
Mixed, incl. HPP family, and PAP2 superfamily: SVEN_6005, SVEN_6006, SVEN_6007, SVEN_6008, SVEN_6010
Mixed, incl. Glycoside hydrolase-type carbohydrate-binding, and YceI-like domain: SVEN_5218, SVEN_5219, SVEN_5220, SVEN_5221, SVEN_5222, SVEN_5223
Mixed, incl. Sugar (and other) transporter, and Uncharacterised conserved protein UCP012666: rox, SVEN_0482, SVEN_0525, SVEN_0526, SVEN_6184, SVEN_6185, SVEN_6186, SVEN_7219, SVEN_7220, SVEN_7221, SVEN_7222, SVEN_7223, SVEN_7224, SVEN_7225, SVEN_7226
Uncharacterised conserved protein UCP012666, and Sugar (and other) transporter: rox, SVEN_0482, SVEN_0525, SVEN_0526, SVEN_7226
Mixed, incl. Immune inhibitor A peptidase M6, and ATP-grasp fold: SVEN_7219, SVEN_7220, SVEN_7221, SVEN_7222, SVEN_7223, SVEN_7224, SVEN_7225
Mixed, incl. Amidase, and Short-chain dehydrogenase/reductase SDR: SVEN_0163, SVEN_0480, SVEN_1849, SVEN_1850, SVEN_2275, SVEN_2279, SVEN_2280, SVEN_2281, SVEN_2409, SVEN_3392, SVEN_3393, SVEN_4902, SVEN_4903, SVEN_4904, SVEN_5160, SVEN_5161, SVEN_5162, SVEN_5163, SVEN_5165, gatC, gatA, SVEN_5168, gatB, SVEN_5175, SVEN_5176, SVEN_5177, SVEN_5179, SVEN_5180, SVEN_5181, SVEN_5182, SVEN_5183, SVEN_5405, SVEN_5406, SVEN_5407, SVEN_5408, SVEN_5409, SVEN_5410, SVEN_5411, SVEN_5412, SVEN_5413, SVEN_6014, SVEN_6015, SVEN_6187, SVEN_6483
Mixed, incl. Amidase, and KR domain: SVEN_0163, SVEN_0480, SVEN_1849, SVEN_1850, SVEN_2275, SVEN_2279, SVEN_2280, SVEN_2281, SVEN_3392, SVEN_3393, SVEN_4902, SVEN_4903, SVEN_4904, SVEN_5160, SVEN_5161, SVEN_5162, SVEN_5163, SVEN_5165, gatC, gatA, SVEN_5168, gatB, SVEN_5175, SVEN_5176, SVEN_5177, SVEN_5179, SVEN_5180, SVEN_5181, SVEN_5182, SVEN_5183, SVEN_6014, SVEN_6015, SVEN_6187
Mixed, incl. Amidase, and glutaminyl-tRNAGln biosynthesis via transamidation: SVEN_0163, SVEN_0480, SVEN_1849, SVEN_1850, SVEN_5160, SVEN_5161, SVEN_5162, SVEN_5163, SVEN_5165, gatC, gatA, SVEN_5168, gatB, SVEN_5175, SVEN_5176, SVEN_5177, SVEN_5179, SVEN_5180, SVEN_5181, SVEN_5182, SVEN_5183, SVEN_6187
Mixed, incl. Amidase, and glutaminyl-tRNAGln biosynthesis via transamidation: SVEN_0163, SVEN_0480, SVEN_5160, SVEN_5161, SVEN_5162, SVEN_5163, SVEN_5165, gatC, gatA, SVEN_5168, gatB, SVEN_6187
Amidase, and glutaminyl-tRNAGln biosynthesis via transamidation: SVEN_0163, SVEN_0480, gatC, gatA, gatB, SVEN_6187
Mixed, incl. LOG family, and Cobalamin-independent methionine synthase MetE, C-terminal/archaeal: SVEN_5160, SVEN_5161, SVEN_5162, SVEN_5163, SVEN_5165, SVEN_5168
Mixed, incl. Sterol-sensing domain, and Acetyltransferase (GNAT) domain: SVEN_5179, SVEN_5180, SVEN_5181, SVEN_5182, SVEN_5183
Mostly uncharacterized, incl. PAS fold, and Alkylhydroperoxidase AhpD core: SVEN_2275, SVEN_2279, SVEN_2280, SVEN_2281, SVEN_3392, SVEN_3393, SVEN_4902, SVEN_4903, SVEN_4904, SVEN_6014, SVEN_6015
Mixed, incl. Alkylhydroperoxidase AhpD core, and Tetracyclin repressor-like, C-terminal domain: SVEN_2275, SVEN_2279, SVEN_2280, SVEN_2281, SVEN_6014, SVEN_6015
PAS fold, and KR domain: SVEN_3392, SVEN_3393, SVEN_4902, SVEN_4903, SVEN_4904
Mixed, incl. DNA glycosylase/AP lyase, zinc finger domain, DNA-binding site, and Transmembrane signaling receptor activity: SVEN_2409, SVEN_5405, SVEN_5406, SVEN_5407, SVEN_5408, SVEN_5409, SVEN_5410, SVEN_5411, SVEN_5412, SVEN_5413, SVEN_6483
Mixed, incl. DNA glycosylase/AP lyase, zinc finger domain, DNA-binding site, and Transcription regulator HTH-like: SVEN_2409, SVEN_5406, SVEN_5407, SVEN_5408, SVEN_5409, SVEN_5410
Mixed, incl. ABC-transporter extension domain, and acyl-CoA hydrolase activity: SVEN_2460, SVEN_2461, SVEN_2462, SVEN_2463, SVEN_2464
Mixed, incl. Glycerophospholipid metabolism, and Alditol metabolic process: SVEN_0402, SVEN_0403, SVEN_0404, SVEN_0415, SVEN_0416, SVEN_0418, SVEN_0419, SVEN_0420, SVEN_0421, SVEN_0826, SVEN_0827, SVEN_0828, SVEN_1161, SVEN_1162, SVEN_1163, SVEN_1164, SVEN_1249, SVEN_1251, SVEN_1252, glpK, SVEN_1254, SVEN_1255, SVEN_1256, SVEN_1780, SVEN_1781, SVEN_1782, SVEN_1783, SVEN_1784, SVEN_4458, gpsA, SVEN_6586, SVEN_7227
